Glycerophospholipid metabolism - Clavelina lepadiformis (light-bulb sea squirt)
KEGG pathway clep00564
Organism: Clavelina lepadiformis (light-bulb sea squirt) (Eukaryotes > Animals > other Chordates > Tunicates)
Projected from a reference pathway through KEGG orthologs, so not all of it need apply to this organism.
Only part of this genome's gene assignments is listed here.
Class: Metabolism > Lipid metabolism

## Phosphatidylcholine (PC) biosynthesis, choline => PC (module M00090, complete in this genome)
Step 1: Choline => Choline phosphate. ATP + Choline <=> ADP + Choline phosphate (R01021, EC 2.7.1.32). Catalysed by choline/ethanolamine kinase: 143449008.
Step 2: Choline phosphate => CDP-choline. CTP + Choline phosphate <=> Diphosphate + CDP-choline (R01890, EC 2.7.7.15). Catalysed by choline-phosphate cytidylyltransferase: 143446283.
Step 3: CDP-choline => Phosphatidylcholine. Reaction R01321.

## Phosphatidylethanolamine (PE) biosynthesis, ethanolamine => PE (module M00092, complete in this genome)
Step 1: Ethanolamine => Ethanolamine phosphate. ATP + Ethanolamine <=> ADP + Ethanolamine phosphate (R01468, EC 2.7.1.82). Catalysed by ethanolamine kinase: 143465300; choline/ethanolamine kinase: 143449008.
Step 2: Ethanolamine phosphate => CDP-ethanolamine. Reaction R02038.
Step 3: CDP-ethanolamine => Phosphatidylethanolamine. CDP-ethanolamine + 1,2-Diacyl-sn-glycerol <=> CMP + Phosphatidylethanolamine (R02057, EC 2.7.8.1). Catalysed by ethanolaminephosphotransferase: 143450133.

## Further reactions
- Choline => Acetylcholine. Acetyl-CoA + Choline <=> CoA + Acetylcholine (R01023, EC 2.3.1.6). Catalysed by choline O-acetyltransferase: 143471072.
- Phosphatidylcholine => Phosphatidate. Phosphatidylcholine + H2O <=> Phosphatidate + Choline (R01310, EC 3.1.4.4). Catalysed by phospholipase D1/2: 143453408.
- Phosphatidate => 1,2-Diacyl-sn-glycerol. Phosphatidate + H2O <=> 1,2-Diacyl-sn-glycerol + Orthophosphate (R02239, EC 3.1.3.4). Catalysed by phospholipid phosphatase: 143459236; phosphatidate phosphatase LPIN: 143450388; diacylglycerol diphosphate phosphatase / phosphatidate phosphatase: 143459994.
- 1,2-Diacyl-sn-glycerol => Phosphatidate. ATP + 1,2-Diacyl-sn-glycerol <=> ADP + Phosphatidate (R02240, EC 2.7.1.107). Catalysed by diacylglycerol kinase (ATP): 143471259.
- Phosphatidylcholine => 1-Acyl-sn-glycero-3-phosphocholine. Phosphatidylcholine + H2O <=> 1-Acyl-sn-glycero-3-phosphocholine + Fatty acid (R01315, EC 3.1.1.4). Catalysed by secretory phospholipase A2: 143456509; cytosolic phospholipase A2: 143452001, 143452003, 143452479; calcium-independent phospholipase A2: 143449606.
- 1-Acyl-sn-glycero-3-phosphocholine => Phosphatidylcholine. Acyl-CoA + 1-Acyl-sn-glycero-3-phosphocholine <=> CoA + Phosphatidylcholine (R01318, EC 2.3.1.23). Catalysed by lysophospholipid acyltransferase 5: 143450014.
- 1-Acyl-sn-glycero-3-phosphocholine => sn-Glycero-3-phosphocholine. 1-Acyl-sn-glycero-3-phosphocholine + H2O <=> sn-Glycero-3-phosphocholine + Fatty acid (R02746, EC 3.1.1.5). Catalysed by lysophospholipid hydrolase: 143445352.
- sn-Glycero-3-phosphocholine => sn-Glycerol 3-phosphate + Choline. sn-Glycero-3-phosphocholine + H2O <=> Choline + sn-Glycerol 3-phosphate (R01030, EC 3.1.4.2). Catalysed by glycerophosphocholine phosphodiesterase GPCPD1: 143461664.
- sn-Glycerol 3-phosphate <=> Glycerone phosphate. sn-Glycerol 3-phosphate + NAD+ <=> Glycerone phosphate + NADH + H+ (R00842, EC 1.1.1.8). Catalysed by glycerol-3-phosphate dehydrogenase (NAD+): 143470989.
- Glycerone phosphate => Acylglycerone phosphate. Acyl-CoA + Glycerone phosphate <=> CoA + Acylglycerone phosphate (R01013, EC 2.3.1.42). Catalysed by glyceronephosphate O-acyltransferase: 143459305.
- 1-Acyl-sn-glycerol 3-phosphate => Phosphatidate. Phosphatidate + CoA <=> 1-Acyl-sn-glycerol 3-phosphate + Acyl-CoA (R02241, EC 2.3.1.51). Catalysed by lysocardiolipin and lysophospholipid acyltransferase: 143453207; lysophospholipid acyltransferase 1/2: 143444310.
- sn-Glycerol 3-phosphate <=> Glycerone phosphate. sn-Glycerol 3-phosphate + FAD <=> Glycerone phosphate + FADH2 (R00848, EC 1.1.5.3). Catalysed by glycerol-3-phosphate dehydrogenase: 143469181.
- sn-Glycerol 3-phosphate => 1-Acyl-sn-glycerol 3-phosphate. sn-Glycerol 3-phosphate + Acyl-CoA <=> 1-Acyl-sn-glycerol 3-phosphate + CoA (R00851, EC 2.3.1.15). Catalysed by glycerol-3-phosphate O-acyltransferase 1/2: 143458686.
- 2-Acyl-sn-glycero-3-phosphocholine => sn-Glycero-3-phosphocholine. 2-Acyl-sn-glycero-3-phosphocholine + H2O <=> sn-Glycero-3-phosphocholine + Fatty acid (R02747, EC 3.1.1.5). Catalysed by lysophospholipid hydrolase: 143445352.
- Phosphatidylethanolamine => Phosphatidate. Phosphatidylethanolamine + H2O <=> Ethanolamine + Phosphatidate (R02051, EC 3.1.4.4). Catalysed by phospholipase D1/2: 143453408.
- Phosphatidylethanolamine => Ethanolamine phosphate + 1,2-Diacyl-sn-glycerol. Phosphatidylethanolamine + H2O <=> 1,2-Diacyl-sn-glycerol + Ethanolamine phosphate (R02052, EC 3.1.4.62). Catalysed by sphingomyelin synthase / ceramide phosphoethanolamine synthase / phosphatidylethanolamine phospholipase C: 143464916; ceramide phosphoethanolamine synthase / phosphatidylethanolamine phospholipase C: 143465774.
- Ethanolamine phosphate => Acetaldehyde. Ethanolamine phosphate + H2O <=> Acetaldehyde + Ammonia + Orthophosphate (R00748, EC 4.2.3.2). Catalysed by ethanolamine-phosphate phospho-lyase: 143445387.
- Phosphatidylethanolamine => 1-Acyl-sn-glycero-3-phosphoethanolamine. Phosphatidylethanolamine + H2O <=> 1-Acyl-sn-glycero-3-phosphoethanolamine + Fatty acid (R02053, EC 3.1.1.4). Catalysed by secretory phospholipase A2: 143456509; cytosolic phospholipase A2: 143452001, 143452003, 143452479; calcium-independent phospholipase A2: 143449606.
- 1-Acyl-sn-glycero-3-phosphoethanolamine => sn-Glycero-3-phosphoethanolamine. 1-Acyl-sn-glycero-3-phosphoethanolamine + H2O <=> Fatty acid + sn-Glycero-3-phosphoethanolamine (R03416, EC 3.1.1.5). Catalysed by lysophospholipid hydrolase: 143445352.
- sn-Glycero-3-phosphoethanolamine => Ethanolamine + sn-Glycerol 3-phosphate. sn-Glycero-3-phosphoethanolamine + H2O <=> Ethanolamine + sn-Glycerol 3-phosphate (R01470, EC 3.1.4.2). Catalysed by glycerophosphocholine phosphodiesterase GPCPD1: 143461664.
- 1-Acyl-sn-glycero-3-phosphoethanolamine => Phosphatidylethanolamine. Phosphatidylethanolamine + CoA <=> 1-Acyl-sn-glycero-3-phosphoethanolamine + Acyl-CoA (R04480, EC 2.3.1.23). Catalysed by lysophospholipid acyltransferase 5: 143450014; lysophospholipid acyltransferase 1/2: 143444310.
- 2-Acyl-sn-glycero-3-phosphoethanolamine => sn-Glycero-3-phosphoethanolamine. 2-Acyl-sn-glycero-3-phosphoethanolamine + H2O <=> Fatty acid + sn-Glycero-3-phosphoethanolamine (R03417, EC 3.1.1.5). Catalysed by lysophospholipid hydrolase: 143445352.
- Phosphatidylethanolamine => Phosphatidylserine. Phosphatidylethanolamine + L-Serine <=> Phosphatidylserine + Ethanolamine (R07376, EC 2.7.8.29). Catalysed by phosphatidylserine synthase 2: 143470239.
- CDP-diacylglycerol => Phosphatidylglycerophosphate. CDP-diacylglycerol + sn-Glycerol 3-phosphate <=> CMP + Phosphatidylglycerophosphate (R01801, EC 2.7.8.5). Catalysed by CDP-diacylglycerol---glycerol-3-phosphate 3-phosphatidyltransferase: 143460916.
- CDP-diacylglycerol + Phosphatidylglycerol => Cardiolipin. Phosphatidylglycerol + CDP-diacylglycerol <=> Cardiolipin + CMP (R02030, EC 2.7.8.41). Catalysed by cardiolipin synthase (CMP-forming): 143461918.
- Monolysocardiolipin => Cardiolipin. Acyl-CoA + Monolysocardiolipin <=> CoA + Cardiolipin (R09037, EC 2.3.1.-). Catalysed by monolysocardiolipin acyltransferase: 143450186; lysocardiolipin and lysophospholipid acyltransferase: 143453207.
- 1-Acylglycerophosphoinositol => 1-Phosphatidyl-D-myo-inositol. Acyl-CoA + 1-Acylglycerophosphoinositol <=> CoA + 1-Phosphatidyl-D-myo-inositol (R09034, EC 2.3.1.-). Catalysed by lysocardiolipin and lysophospholipid acyltransferase: 143453207.
- 1-Acyl-sn-glycero-3-phosphoserine => Phosphatidylserine. Acyl-CoA + 1-Acyl-sn-glycero-3-phosphoserine <=> CoA + Phosphatidylserine (R09035, EC 2.3.1.-). Catalysed by lysophospholipid acyltransferase 5: 143450014; lysophospholipid acyltransferase 1/2: 143444310.
- 1-Acyl-sn-glycero-3-phosphoglycerol => Phosphatidylglycerol. Acyl-CoA + 1-Acyl-sn-glycero-3-phosphoglycerol <=> CoA + Phosphatidylglycerol (R09036, EC 2.3.1.-). Catalysed by lysocardiolipin and lysophospholipid acyltransferase: 143453207; lysophosphatidylglycerol acyltransferase 1: 143449357, 143466749.

## Modules complete in this genome
- Phosphatidylcholine (PC) biosynthesis, choline => PC (M00090)
- Phosphatidylethanolamine (PE) biosynthesis, ethanolamine => PE (M00092)
